Hyaluronan biosynthesis in Leptobrachium leishanense

Class: Glycan biosynthesis. Proteins placed by automatic annotation (unreviewed entries).

Member: hyaluronan synthase (EC 2.4.1.212). Genes: HAS2 (A0A8C5MTX7)
  N-acetyl-beta-D-glucosaminyl-(1->4)-[hyaluronan](n) + UDP-alpha-D-glucuronate = [hyaluronan](n+1) + UDP + H(+) [RHEA:12528]
  [hyaluronan](n) + UDP-N-acetyl-alpha-D-glucosamine = N-acetyl-beta-D-glucosaminyl-(1->4)-[hyaluronan](n) + UDP + H(+) [RHEA:20465]
Member: hyaluronan synthase (EC 2.4.1.212). Genes: HAS2 (A0A8C5MWI6)
  [hyaluronan](n) + UDP-N-acetyl-alpha-D-glucosamine = N-acetyl-beta-D-glucosaminyl-(1->4)-[hyaluronan](n) + UDP + H(+) [RHEA:20465]
  N-acetyl-beta-D-glucosaminyl-(1->4)-[hyaluronan](n) + UDP-alpha-D-glucuronate = [hyaluronan](n+1) + UDP + H(+) [RHEA:12528]
